MapMan bin: Carbohydrate metabolism > sucrose metabolism > triose-phosphate translocation
Species: Triticum aestivum
Database: MapMan bin assignment (PLAZA 5.0)
Identifier: 3.1.1
Parent bin: Carbohydrate metabolism > sucrose metabolism
Child terms with annotated genes: Carbohydrate metabolism > sucrose metabolism > triose-phosphate translocation > triose phosphate:phosphate translocator (6)

Carbohydrate metabolism > sucrose metabolism > triose-phosphate translocation > triose phosphate:phosphate translocator (6):
LOC123060852, LOC123069440, LOC123110489, LOC123180318, LOC123190134, LOC542868
